Cofactor and Prosthetic Group Biosynthesis in Micavibrio aeruginosavorus ARL 13
Subsystem of EMBL GEMs Micavibrio aeruginosavorus ARL 13, a genome-scale metabolic model of Micavibrio aeruginosavorus ARL 13. It holds 82 reactions and 58 genes.
The model file names no subsystems; reactions are grouped by the subsystem or pathway that their identifiers have in BiGG, VMH, KEGG or MetaCyc, so a group may be only a fragment of its pathway.

reaction | equation | compartment | EC | gene rule | PMID
ACPS1: Acyl-carrier protein synthase | Apoprotein + Coenzyme A → Acyl carrier protein + H+ + Adenosine 3',5'-bisphosphate | cytosol | 2.7.8.7 | WP_014103780.1 | -
ADCL: 4-aminobenzoate synthase | 4-amino-4-deoxychorismate → 4-Aminobenzoate + H+ + Pyruvate | cytosol | 4.1.3.38 | WP_014103844.1 | -
DHPS2: Dihydropteroate synthase | 4-Aminobenzoate + 6-hydroxymethyl-dihydropterin pyrophosphate → Dihydropteroate + Diphosphate | cytosol | 2.5.1.15 | - | -
DHFS: Dihydrofolate synthase | ATP + Dihydropteroate + L-Glutamate → ADP + 7,8-Dihydrofolate + H+ + Phosphate | cytosol | 6.3.2.17 | WP_014101708.1 | -
DHFR: Dihydrofolate reductase | 7,8-Dihydrofolate + H+ + Nicotinamide adenine dinucleotide phosphate - reduced ⇌ Nicotinamide adenine dinucleotide phosphate + 5,6,7,8-Tetrahydrofolate | cytosol | 1.5.1.3 | WP_014101972.1 | -
BTS3r: Biotin synthase | Dethiobiotin + 2 Sulfur ⇌ Biotin + Hydrogen sulfide | cytosol | 2.8.1.6 | - | -
DXYLK: 1-Deoxy-D-xylulose kinase | ATP + 1-deoxy-D-xylulose → ADP + 1-deoxy-D-xylulose 5-phosphate + H+ | cytosol | 2.7.1 | - | -
DXPRIi: 1-deoxy-D-xylulose reductoisomerase | 1-deoxy-D-xylulose 5-phosphate + H+ + Nicotinamide adenine dinucleotide phosphate - reduced → 2-C-methyl-D-erythritol 4-phosphate + Nicotinamide adenine dinucleotide phosphate | cytosol | 1.1.1.267 | WP_014102878.1 | -
MEPCT: 2-C-methyl-D-erythritol 4-phosphate cytidylyltransferase | 2-C-methyl-D-erythritol 4-phosphate + CTP + H+ → 4-(cytidine 5'-diphospho)-2-C-methyl-D-erythritol + Diphosphate | cytosol | 2.7.7.60 | WP_014102830.1 | -
CDPMEK: 4-(cytidine 5'-diphospho)-2-C-methyl-D-erythritol kinase | 4-(cytidine 5'-diphospho)-2-C-methyl-D-erythritol + ATP → 2-phospho-4-(cytidine 5'-diphospho)-2-C-methyl-D-erythritol + ADP + H+ | cytosol | 2.7.1.148 | WP_014103514.1 | -
MECDPS: 2-C-methyl-D-erythritol 2,4-cyclodiphosphate synthase | 2-phospho-4-(cytidine 5'-diphospho)-2-C-methyl-D-erythritol → 2-C-methyl-D-erythritol 2,4-cyclodiphosphate + CMP | cytosol | 4.6.1.12 | WP_014102830.1 | -
MECDPDH2: 2C-methyl-D-erythritol 2,4 cyclodiphosphate dehydratase | 2-C-methyl-D-erythritol 2,4-cyclodiphosphate + Nicotinamide adenine dinucleotide - reduced → 1-hydroxy-2-methyl-2-(E)-butenyl 4-diphosphate + H2O + Nicotinamide adenine dinucleotide | cytosol | - | WP_041793896.1 | -
DMPPS: 1-hydroxy-2-methyl-2-(E)-butenyl 4-diphosphate reductase (dmpp) | H+ + 1-hydroxy-2-methyl-2-(E)-butenyl 4-diphosphate + Nicotinamide adenine dinucleotide - reduced → Dimethylallyl diphosphate + H2O + Nicotinamide adenine dinucleotide | cytosol | 1.17.1.2 | WP_014101714.1 or WP_014102366.1 | -
DMATT: Dimethylallyltranstransferase | Dimethylallyl diphosphate + Isopentenyl diphosphate → Geranyl diphosphate + Diphosphate | cytosol | 2.5.1.1 | WP_014102360.1 or WP_014103273.1 | -
GRTT: Geranyltranstransferase | Geranyl diphosphate + Isopentenyl diphosphate → Farnesyl diphosphate + Diphosphate | cytosol | 2.5.1.10 | WP_014102360.1 or WP_014103273.1 | -
HEMEOS: Heme O synthase | Farnesyl diphosphate + H2O + Protoheme → Heme O + Diphosphate | cytosol | 2.5.1.- | WP_014101816.1 | -
OCTDPS: Octaprenyl pyrophosphate synthase | Farnesyl diphosphate + 5 Isopentenyl diphosphate → All-trans-Octaprenyl diphosphate + 5 Diphosphate | cytosol | 2.5.1.90 | WP_014103273.1 | -
DHNAOT4: 1,4-dihydroxy-2-naphthoate octaprenyltransferase | 1,4-Dihydroxy-2-naphthoate + H+ + All-trans-Octaprenyl diphosphate → 2-Demethylmenaquinol 8 + CO2 + Diphosphate | cytosol | 2.5.1.74 | - | -
AMMQLT8: S-adenosylmethione:2-demthylmenaquinole methyltransferase (menaquinone 8) | 2-Demethylmenaquinol 8 + S-Adenosyl-L-methionine → S-Adenosyl-L-homocysteine + H+ + Menaquinol 8 | cytosol | 2.1.1.163 | WP_014102471.1 | -
UDCPDPS: Undecaprenyl diphosphate synthase | Farnesyl diphosphate + 8 Isopentenyl diphosphate → 8 Diphosphate + Undecaprenyl diphosphate | cytosol | 2.5.1, 2.5.1.31, 2.5.1. | WP_014102880.1 | -
IPDPS: 1-hydroxy-2-methyl-2-(E)-butenyl 4-diphosphate reductase (ipdp) | H+ + 1-hydroxy-2-methyl-2-(E)-butenyl 4-diphosphate + Nicotinamide adenine dinucleotide - reduced → H2O + Isopentenyl diphosphate + Nicotinamide adenine dinucleotide | cytosol | 1.17.1.2 | WP_014101714.1 or WP_014102366.1 | -
PDX5PS: Pyridoxine 5'-phosphate synthase | 1-deoxy-D-xylulose 5-phosphate + Nicotinamide adenine dinucleotide + O-Phospho-4-hydroxy-L-threonine → CO2 + H+ + 2 H2O + Nicotinamide adenine dinucleotide - reduced + Pyridoxine 5'-phosphate + Phosphate | cytosol | - | - | -
PDX5POi: Pyridoxine 5'-phosphate oxidase | O2 + Pyridoxine 5'-phosphate → Hydrogen peroxide + Pyridoxal 5'-phosphate | cytosol | 1.4.3.5 | WP_049782089.1 | -
ALATA_D2: D-alanine transaminase | D-Alanine + Pyridoxal 5'-phosphate → Pyridoxamine 5'-phosphate + Pyruvate | cytosol | - | WP_049782095.1 | -
PYAM5PO: Pyridoxamine 5'-phosphate oxidase | H2O + O2 + Pyridoxamine 5'-phosphate → Hydrogen peroxide + Ammonium + Pyridoxal 5'-phosphate | cytosol | 1.4.3.5 | WP_049782089.1 | -
ALATA_L2: Alanine transaminase | L-Alanine + Pyridoxal 5'-phosphate → Pyridoxamine 5'-phosphate + Pyruvate | cytosol | - | WP_049782095.1 | -
E4PD: Erythrose 4-phosphate dehydrogenase | D-Erythrose 4-phosphate + H2O + Nicotinamide adenine dinucleotide ⇌ 4-Phospho-D-erythronate + 2 H+ + Nicotinamide adenine dinucleotide - reduced | cytosol | 1.2.1.72 | WP_014102711.1 | -
PERD: Erythronate 4-phosphate (4per) dehydrogenase | 4-Phospho-D-erythronate + Nicotinamide adenine dinucleotide ⇌ H+ + Nicotinamide adenine dinucleotide - reduced + 2-Oxo-3-hydroxy-4-phosphobutanoate | cytosol | 1.1.1.290 | - | -
OHPBAT: O-Phospho-4-hydroxy-L-threonine:2-oxoglutarate aminotransferase | L-Glutamate + 2-Oxo-3-hydroxy-4-phosphobutanoate ⇌ 2-Oxoglutarate + O-Phospho-4-hydroxy-L-threonine | cytosol | 2.6.1.52 | - | -
4HTHRS: 4-Hydroxy-L-threonine synthase | H2O + O-Phospho-4-hydroxy-L-threonine → 4-Hydroxy-L-threonine + Phosphate | cytosol | 4.2.3.1 | WP_014103816.1 | -
FADRx: FAD reductase | Flavin adenine dinucleotide oxidized + H+ + Nicotinamide adenine dinucleotide - reduced → Flavin adenine dinucleotide reduced + Nicotinamide adenine dinucleotide | cytosol | 1.5.1.45 | WP_014101745.1 | -
FE3Ri: Fe(III) reduction | Flavin adenine dinucleotide reduced + 2 Fe3+ → Flavin adenine dinucleotide oxidized + 2 Fe2+ + 2 H+ | cytosol | - | WP_014101745.1 | -
FCLT: Ferrochelatase | Fe2+ + Protoporphyrin → 2 H+ + Protoheme | cytosol | 4.99.1.1 | WP_014101573.1 | -
I2FE2SS2: ISC [2Fe-2S] Synthesis II | Flavin adenine dinucleotide reduced + 2 Fe2+ + 2 IscS with bound sulfur + IscU with bound [2Fe-2S] cluster → Flavin adenine dinucleotide oxidized + 6 H+ + 2 IscS sulfur acceptor protein + IscU with two bound [2Fe-2S] clusters | cytosol | - | WP_014102481.1 and WP_014103600.1 | -
ICYSDS: ISC Cysteine desulfuration | L-Cysteine + IscS sulfur acceptor protein → L-Alanine + IscS with bound sulfur | cytosol | - | WP_014102779.1 or WP_014103600.1 | -
I2FE2SR: ISC [2Fe-2S] regeneration | [2Fe-1S] desulfurated iron-sulfur cluster + IscS with bound sulfur + IscU scaffold protein → 4 H+ + IscS sulfur acceptor protein + IscU with bound [2Fe-2S] cluster | cytosol | - | WP_014102481.1 and WP_014103600.1 | -
I2FE2ST: ISC [2Fe-2S] Transfer | 4 H+ + IscU with bound [2Fe-2S] cluster → [2Fe-2S] iron-sulfur cluster + IscU scaffold protein | cytosol | - | WP_014102481.1 and WP_014103600.1 | -
BTS5: Biotin synthase | [2Fe-2S] iron-sulfur cluster + S-Adenosyl-L-methionine + Dethiobiotin → [2Fe-1S] desulfurated iron-sulfur cluster + Biotin + 5'-Deoxyadenosine + H+ + L-Methionine | cytosol | - | - | -
S2FE2SR: SUF [2Fe-2S] regeneration | [2Fe-1S] desulfurated iron-sulfur cluster + ATP + H2O + SufBCD scaffold complex + SufSE with bound sulfur → ADP + 5 H+ + Phosphate + SufBCD with bound [2Fe-2S] cluster + SufSE sulfur acceptor complex | cytosol | - | WP_014102630.1 and WP_014102632.1 and WP_014102635.1 and WP_014102636.1 and WP_014103022.1 | -
S2FE2ST: SUF [2Fe-2S] Transfer | 4 H+ + SufBCD with bound [2Fe-2S] cluster → [2Fe-2S] iron-sulfur cluster + SufBCD scaffold complex | cytosol | - | WP_014102630.1 and WP_014102632.1 and WP_014102635.1 and WP_014102639.1 | -
SCYSDS: SUF Cysteine desulfuration | L-Cysteine + SufSE sulfur acceptor complex → L-Alanine + SufSE with bound sulfur | cytosol | - | WP_014102636.1 and WP_014103022.1 | -
5DOAN: 5'-deoxyadenosine nuclosidase | 5'-Deoxyadenosine + H2O → 5'-deoxyribose + Adenine | cytosol | - | - | -
I4FE4SR: ISC [4Fe-4S] Reduction | Flavin adenine dinucleotide reduced + 2 H+ + IscU with two bound [2Fe-2S] clusters → Flavin adenine dinucleotide oxidized + IscU with bound [4Fe-4S] cluster | cytosol | - | WP_014102481.1 and WP_014103600.1 | -
I4FE4ST: ISC [4Fe-4S] Transfer | 4 H+ + IscU with bound [4Fe-4S] cluster → [4Fe-4S] iron-sulfur cluster + IscU scaffold protein | cytosol | - | WP_014102481.1 and WP_014103600.1 | -
LIPOS: Lipoate synthase | [4Fe-4S] iron-sulfur cluster + 2 S-Adenosyl-L-methionine + H+ + Nicotinamide adenine dinucleotide + Octanoate (protein bound) → [2Fe-2S] iron-sulfur cluster + 2 5'-Deoxyadenosine + 2 Fe2+ + Lipoate (protein bound) + 2 L-Methionine + Nicotinamide adenine dinucleotide - reduced | cytosol | - | WP_014102834.1 | -
FLVRx: Flavin reductase (NAD) | H+ + Nicotinamide adenine dinucleotide - reduced + Riboflavin → Nicotinamide adenine dinucleotide + Reduced riboflavin | cytosol | 1.5.1.41 | WP_014101745.1 | -
GDPDPK: GDP diphosphokinase | ATP + GDP → AMP + H+ + Guanosine 3',5'-bis(diphosphate) | cytosol | 2.7.6.5 | WP_014103786.1 | -
PPGPPDP: Guanosine-3',5'-bis(diphosphate) 3'-diphosphatase | H2O + Guanosine 3',5'-bis(diphosphate) → GDP + Diphosphate | cytosol | 3.1.7.2 | WP_014103786.1 | -
GTHOr: Glutathione oxidoreductase | Oxidized glutathione + H+ + Nicotinamide adenine dinucleotide phosphate - reduced ⇌ 2 Reduced glutathione + Nicotinamide adenine dinucleotide phosphate | cytosol | 1.8.1.7 | - | -
GTPCI: GTP cyclohydrolase I | GTP + H2O → 2-Amino-4-hydroxy-6-(erythro-1,2,3-trihydroxypropyl)dihydropteridine triphosphate + Formate + H+ | cytosol | 3.5.4.16 | - | -
DNTPPA: Dihydroneopterin triphosphate pyrophosphatase | 2-Amino-4-hydroxy-6-(erythro-1,2,3-trihydroxypropyl)dihydropteridine triphosphate + H2O → Dihydroneopterin monophosphate + H+ + Diphosphate | cytosol | 3.6.1.67 | WP_014102996.1 or WP_014103164.1 or WP_041793796.1 or WP_041794382.1 | -
DNMPPA: Dihydroneopterin monophosphate dephosphorylase | Dihydroneopterin monophosphate + H2O → Dihydroneopterin + Phosphate | cytosol | 3.6.1.- | WP_041793796.1 or WP_041794382.1 | -
DHNPA2r: Dihydroneopterin aldolase reversible | Dihydroneopterin ⇌ 6-hydroxymethyl dihydropterin + Glycolaldehyde | cytosol | 4.1.2.25 | WP_014102225.1 | -
HPPK2: 6-hydroxymethyl-dihydropterin pyrophosphokinase | 6-hydroxymethyl dihydropterin + ATP → 6-hydroxymethyl-dihydropterin pyrophosphate + AMP + H+ | cytosol | 2.7.6.3 | - | -
GTPDPK: GTP diphosphokinase | ATP + GTP → AMP + Guanosine 3'-diphosphate 5'-triphosphate + H+ | cytosol | 2.7.6.5 | WP_014103786.1 | -
GDPTPDP: Guanosine 3'-diphosphate 5'-triphosphate 3'-diphosphatase | Guanosine 3'-diphosphate 5'-triphosphate + H2O → GTP + Diphosphate | cytosol | 3.1.7.2 | WP_014103786.1 | -
LIPOCT: Lipoyl(octanoyl) transferase | H+ + Octanoyl-ACP (n-C8:0ACP) → Acyl carrier protein + Octanoate (protein bound) | cytosol | - | WP_081463062.1 | -
NADDP: NAD diphosphatase | H2O + Nicotinamide adenine dinucleotide → AMP + 2 H+ + NMN | cytosol | 3.6.1.9 | WP_014103419.1 | -
NMNAT: Nicotinamide-nucleotide adenylyltransferase | ATP + H+ + NMN → Nicotinamide adenine dinucleotide + Diphosphate | cytosol | 2.7.7.18 | WP_014102739.1 | -
NADK: NAD kinase | ATP + Nicotinamide adenine dinucleotide → ADP + H+ + Nicotinamide adenine dinucleotide phosphate | cytosol | 2.7.1.23 | WP_014103388.1 | -
NADS1: NAD synthase (nh3) | ATP + Deamino-NAD+ + Ammonium → AMP + H+ + Nicotinamide adenine dinucleotide + Diphosphate | cytosol | 6.3.1.5 | WP_014103110.1 | -
NNAM: Nicotinamidase | H2O + Nicotinamide → Nicotinate + Ammonium | cytosol | 3.5.1.19 | WP_014101863.1 | -
NAMNPP: Nicotinic acid mononucleotide pyrophosphorylase | ATP + H2O + Nicotinate + 5-Phospho-alpha-D-ribose 1-diphosphate → ADP + Nicotinate D-ribonucleotide + Phosphate + Diphosphate | cytosol | 6.3.4.21 | WP_014103109.1 | -
PTPATi: Pantetheine-phosphate adenylyltransferase | ATP + H+ + Pantetheine 4'-phosphate → Dephospho-CoA + Diphosphate | cytosol | 2.7.7.3 | WP_014103163.1 | -
DPCOAK: Dephospho-CoA kinase | ATP + Dephospho-CoA → ADP + Coenzyme A + H+ | cytosol | 2.7.1.24 | WP_014103997.1 | -
RBFK: Riboflavin kinase | ATP + Riboflavin → ADP + FMN + H+ | cytosol | 2.7.1.26 | WP_014103615.1 | -
FMNAT: FMN adenylyltransferase | ATP + FMN + H+ → Flavin adenine dinucleotide oxidized + Diphosphate | cytosol | 2.7.7.2 | WP_014103615.1 | -
FMNRx: FMN reductase | FMN + H+ + Nicotinamide adenine dinucleotide - reduced → Reduced FMN + Nicotinamide adenine dinucleotide | cytosol | 1.5.1.42 | WP_014101745.1 or WP_014102774.1 | -
FMNRx2: FMN reductase | FMN + H+ + Nicotinamide adenine dinucleotide phosphate - reduced → Reduced FMN + Nicotinamide adenine dinucleotide phosphate | cytosol | 1.5.1.39 | WP_014101745.1 | -
RNMK: Ribosylnicotinamide kinase | ATP + N Ribosylnicotinamide C11H15N2O5 → ADP + H+ + NMN | cytosol | 2.7.1.22 | WP_014101877.1 | -
TMK: Thiamine kinase | ATP + Thiamin → ADP + H+ + Thiamin monophosphate | cytosol | 2.7.1.89 | - | -
TMPK: Thiamine-phosphate kinase | ATP + Thiamin monophosphate → ADP + Thiamine diphosphate | cytosol | 2.7.4.16 | - | -
CPPPGO: Coproporphyrinogen oxidase (O2 required) | Coproporphyrinogen III + 2 H+ + O2 → 2 CO2 + 2 H2O + Protoporphyrinogen IX | cytosol | 1.3.3.3 | WP_014103213.1 | -
PPPGO: Protoporphyrinogen oxidase (aerobic) | 1.5 O2 + Protoporphyrinogen IX → 3 H2O + Protoporphyrin | cytosol | 1.3.3.4 | WP_014101574.1 or WP_014102967.1 | -
CPPPGO2: Oxygen Independent coproporphyrinogen-III oxidase | 2 S-Adenosyl-L-methionine + Coproporphyrinogen III → 2 CO2 + 2 5'-Deoxyadenosine + 2 L-Methionine + Protoporphyrinogen IX | cytosol | 1.3.99.22 | WP_014103284.1 | -
G1SAT: Glutamate-1-semialdehyde aminotransferase | L-Glutamate 1-semialdehyde ⇌ 5-Amino-4-oxopentanoate | cytosol | 5.4.3.8 | - | -
PPBNGS: Porphobilinogen synthase | 2 5-Amino-4-oxopentanoate → H+ + 2 H2O + Porphobilinogen | cytosol | 4.2.1.24 | - | -
HMBS: Hydroxymethylbilane synthase | H2O + 4 Porphobilinogen → Hydroxymethylbilane + 4 Ammonium | cytosol | 4.3.1.8 | WP_014102002.1 | -
UPP3S: Uroporphyrinogen-III synthase | Hydroxymethylbilane → H2O + Uroporphyrinogen III | cytosol | 4.2.1.75 | - | -
UPPDC1: Uroporphyrinogen decarboxylase (uroporphyrinogen III) | 4 H+ + Uroporphyrinogen III → 4 CO2 + Coproporphyrinogen III | cytosol | 4.1.1.37 | WP_014101572.1 | -
GLUTRR: Glutamyl-tRNA reductase | L-Glutamyl-tRNA(Glu) + H+ + Nicotinamide adenine dinucleotide phosphate - reduced → L-Glutamate 1-semialdehyde + Nicotinamide adenine dinucleotide phosphate + TRNA (Glu) | cytosol | 1.2.1.70 | - | -
GLUTRS: Glutamyl-tRNA synthetase | ATP + L-Glutamate + TRNA (Glu) → AMP + L-Glutamyl-tRNA(Glu) + Diphosphate | cytosol | 6.1.1.24 | WP_014102867.1 or WP_014103111.1 or WP_014103189.1 | -